# Protein biosynthesis > ribosome biogenesis > rRNA biosynthesis > post-transcriptional rRNA modification > pseudouridylation > H/ACA small nucleolar ribonucleoprotein (snoRNP) rRNA pseudouridylation complex > non-core component Nhp2/Naf1

Organism: Lotus japonicus
Source: MapMan bin assignment (MapMan store resource 543)

Genes assigned to this bin (2):
- lotjagi3g1v0441300
- lotjagi3g1v0458700

Identifier: 17.1.1.2.2.1.4
Parent bin: Protein biosynthesis > ribosome biogenesis > rRNA biosynthesis > post-transcriptional rRNA modification > pseudouridylation > H/ACA small nucleolar ribonucleoprotein (snoRNP) rRNA pseudouridylation complex
